Pathway: Protein processing in endoplasmic reticulum - Oncorhynchus mykiss (rainbow trout)
KEGG pathway omy04141
Organism: Oncorhynchus mykiss (rainbow trout) (Eukaryotes > Animals > Fishes > other Teleostei)
The steps and any description are KEGG's general ones. This genome's genes are matched to them by orthology.
Class: Genetic Information Processing > Folding, sorting and degradation

The endoplasmic reticulum (ER) is a subcellular organelle where proteins are folded with the help of lumenal chaperones. Newly synthesized peptides enter the ER via the sec61 pore and are glycosylated. Correctly folded proteins are packaged into transport vesicles that shuttle them to the Golgi complex. Misfolded proteins are retained within the ER lumen in complex with molecular chaperones. Proteins that are terminally misfolded bind to BiP and are directed toward degradation through the proteasome in a process called ER-associated degradation (ERAD). Accumulation of misfolded proteins in the ER causes ER stress and activates a signaling pathway called the unfolded protein response (UPR). In certain severe situations, however, the protective mechanisms activated by the UPR are not sufficient to restore normal ER function and cells die by apoptosis.

Interactions and regulation (reference wiring, genes placed by orthology)
* sec13/sec31a/sec31b binds sec23a group (sec23a, sec24b, sec24d, 110485736 [SEC23], 110493485 [SEC23], 110505784 [SEC23], 110488879 [SEC24], 110492833 [SEC24], 110498741 [SEC24], 110500610 [SEC24], 110533411 [SEC24], si:dkey-13n15.2, 110537723 [SEC24]) and sar1a group (sar1a, sar1aa, 110502610 [SAR1], 110515025 [SAR1], 110530473 [SAR1], 110537724 [SAR1]).
* 110490122 [PREB]/110519336 [PREB] activates sar1a group.
* ero1a/ero1b/110486030 [ERO1LB] activates pdia4 group (pdia4, txndc5, 110485933 [PDIA1], 110493653 [PDIA1], 110489602 [PDIA4], 110522011 [PDIA6], 110529378 [PDIA6], 110535240 [TXNDC5]).
* bcap31 binds the complex of ssr1 group (ssr1, ssrb, ssr3, 100136780 [SSR1], 110496355 [SSR2], 110503215 [SSR3], 110491945 [SSR4], 110532719 [SSR4]) + sec61b group (sec61b, sc61g, sec61g, 100135961 [SEC61A], 100136621 [SEC61A], 110527938 [SEC61A], 110528150 [SEC61A], 110508220 [SEC61B], 110530371 [SEC61G]).
* 110501220 [SVIP] inhibits ubxn1 group (ubxn1, ubxn4, ubxn2a, ubxn8, 110504669 [UBXN1_4], 110492639 [NSFL1C], 110532253 [NSFL1C]).
* 110501220 [SVIP] binds 100136246 [VCP]/110495046 [VCP]/110525771 [VCP].
* ubxn1 group binds 100136246 [VCP]/110495046 [VCP]/110525771 [VCP].
* eif2ak3 activates eif2s1a/100135953 [EIF2S1]/110497638 [EIF2S1] by phosphorylation.
* eif2ak3 activates nfe2 group (nfe2, nfe2l2a, 110501922 [NFE2L2], 110527610 [NFE2L2], 110532661 [NFE2L2]).
* eif2s1a/100135953 [EIF2S1]/110497638 [EIF2S1] activates atf4a/110486127 [ATF4].
* atf4a/110486127 [ATF4] activates ddit3.
* ddit3 inhibits bcl2a group (bcl2a, 110508652 [BCL2], 110530404 [BCL2], 110535287 [BCL2]).
* nfe2 group activates ddit3.
* ern2 group (ern2, 110538768 [ERN1], 110538772 [ERN1], 118936451 [ERN1], 118940184 [ERN1]) activates traf2 group (traf2, traf2b, traf2a, 110509690 [TRAF2], 110523473 [TRAF2]) and xbp1.
* traf2 group activates map3k5 group (map3k5, 110489000 [MAP3K5], si:ch211-1i11.3, 110529540 [MAP3K5]).
* map3k5 group activates 110485104 [MAP2K7]/110493585 [MAP2K7].
* 110485104 [MAP2K7]/110493585 [MAP2K7] activates mapk10 group (mapk10, 110488604 [JNK], 110491440 [JNK], 110499038 [JNK], 110502239 [JNK], 110510208 [JNK], 110523975 [JNK], 110525944 [JNK]).
* xbp1 activates ddit3.
* bcl2a group inhibits 110486294 [BAX] group (110486294 [BAX], 110506337 [BAX], 110521871 [BAX], 110526223 [BAX], 110537938 [BAX], 110538228 [BAX]).
* 110486294 [BAX] group activates capn1 group (capn1, capn2, capn8, 110492801 [CAPN1], 110493821 [CAPN1], 110499567 [CAPN1], 110505911 [CAPN1], 110505912 [CAPN1], si:dkeyp-50d11.2, 110531583 [CAPN1], 100135837 [CAPN2], 110491224 [CAPN2], 110491235 [CAPN2]).

Genes
* ost4 (110522672): dolichyl-diphosphooligosaccharide---protein glycosyltransferase subunit 4 [K00730]
* 118965477: dolichyl-diphosphooligosaccharide---protein glycosyltransferase subunit 4 [K00730]
* mogs (110534337): mannosyl-oligosaccharide glucosidase isoform X1 [K01228; EC 3.2.1.106]
* 110488071: mannosyl-oligosaccharide 1,2-alpha-mannosidase IC isoform X2 [K01230; EC 3.2.1.113]
* 110488866: mannosyl-oligosaccharide 1,2-alpha-mannosidase IA isoform X1 [K01230; EC 3.2.1.113]
* 110501661: mannosyl-oligosaccharide 1,2-alpha-mannosidase IB isoform X1 [K01230; EC 3.2.1.113]
* 110504004: mannosyl-oligosaccharide 1,2-alpha-mannosidase IA [K01230; EC 3.2.1.113]
* 110520419: mannosyl-oligosaccharide 1,2-alpha-mannosidase IB [K01230; EC 3.2.1.113]
* 110522207: mannosyl-oligosaccharide 1,2-alpha-mannosidase IA isoform X1 [K01230; EC 3.2.1.113]
* 110529582: mannosyl-oligosaccharide 1,2-alpha-mannosidase IA [K01230; EC 3.2.1.113]
* capn1 (100136223): calpain 1, (mu/I) large subunit [K01367; EC 3.4.22.52]
* 110492801: calpain-1 catalytic subunit [K01367; EC 3.4.22.52]
* 110493821: calpain-1 catalytic subunit [K01367; EC 3.4.22.52]
* 110499567: calpain-1 catalytic subunit [K01367; EC 3.4.22.52]
* 110505911: calpain-1 catalytic subunit isoform X1 [K01367; EC 3.4.22.52]
* 110505912: calpain-1 catalytic subunit [K01367; EC 3.4.22.52]
* si:dkeyp-50d11.2 (110510127): calpain-1 catalytic subunit [K01367; EC 3.4.22.52]
* 110531583: calpain-1 catalytic subunit [K01367; EC 3.4.22.52]
* ngly1 (110488152): peptide-N(4)-(N-acetyl-beta- glucosaminyl)asparagine amidase [K01456; EC 3.5.1.52]
* 110486294: apoptosis regulator BAX isoform X1 [K02159]
* 110506337: apoptosis regulator BAX [K02159]
* 110521871: apoptosis regulator BAX isoform X2 [K02159]
* 110526223: apoptosis regulator BAX [K02159]
* 110537938: apoptosis regulator BAX [K02159]
* 110538228: apoptosis regulator BAX isoform X1 [K02159]
* bcl2a (110489720): apoptosis regulator Bcl-2 [K02161]
* 110508652: apoptosis regulator Bcl-2 [K02161]
* 110530404: apoptosis regulator Bcl-2 [K02161]
* 110535287: apoptosis regulator Bcl-2 [K02161]
* 110533383: S-phase kinase-associated protein 1 [K03094]
* 110537730: S-phase kinase-associated protein 1 isoform X2 [K03094]
* traf2 (100136087): tumor necrosis factor receptor associated factor 2 [K03173; EC 2.3.2.27]
* 110509690: TNF receptor-associated factor 2 [K03173; EC 2.3.2.27]
* 110523473: TNF receptor-associated factor 2 [K03173; EC 2.3.2.27]
* traf2b (110523569): TNF receptor-associated factor 2 [K03173; EC 2.3.2.27]
* traf2a (110525908): TNF receptor-associated factor 2 isoform X1 [K03173; EC 2.3.2.27]
* 100135953: translation initiation factor 2 subunit 1 [K03237]
* 110497638: translation initiation factor 2 subunit 1 [K03237]
* eif2s1a (110505817): eukaryotic translation initiation factor 2 subunit 1a [K03237]
* hsp70a (100135836): heat shock protein 70a [K03283]
* hspa8 (100135841): heat shock cognate 70 kDa protein [K03283]
* 100135842: LOW QUALITY PROTEIN: heat shock cognate 70 kDa protein-like [K03283]
* hsp70b (100137015): heat shock protein 70b [K03283]
* hspa8b (100301691): heat shock protein family A (Hsp70) member 8b [K03283]
* 110485160: heat shock 70 kDa protein [K03283]
* hspa1b (110492689): heat shock 70 kDa protein 1B [K03283]
* 110503972: heat shock cognate 70 kDa protein-like isoform X1 [K03283]
* 110512845: heat shock 70 kDa protein [K03283]
* 110533508: heat shock cognate 70 kDa protein [K03283]
* hsc70 (110538181): heat shock cognate 71 kDa protein [K03283]
* 118936524: heat shock 70 kDa protein-like [K03283]
* 118938279: heat shock 70 kDa protein [K03283]
* 118938280: heat shock 70 kDa protein [K03283]
* 118938281: heat shock 70 kDa protein [K03283]
* 118938282: heat shock 70 kDa protein-like [K03283]
* 118938283: heat shock 70 kDa protein-like [K03283]
* 110508677: cullin-1 [K03347]
* 110530372: cullin-1 [K03347]
* cul1b (110535412): cullin-1b [K03347]
* 100135837: m-calpain [K03853; EC 3.4.22.53]
* capn2 (100136224): calpain 2 catalytic subunit [K03853; EC 3.4.22.53]
* 110491224: calpain-2 catalytic subunit-like isoform X1 [K03853; EC 3.4.22.53]
* 110491235: calpain-2 catalytic subunit [K03853; EC 3.4.22.53]
* capn8 (110493820): calpain-8 [K03853; EC 3.4.22.53]
* rbx1 (100301858): RING-box protein 1 [K03868; EC 2.3.2.32]
* 110486413: RING-box protein 1 [K03868; EC 2.3.2.32]
* hsp90ab1 (100135839): heat shock protein HSP 90-beta [K04079]
* hsp90bb (100136599): heat shock 90kDa protein 1 beta isoform b [K04079]
* 110522488: heat shock protein HSP 90-alpha isoform X2 [K04079]
* 110529844: heat shock protein HSP 90-alpha [K04079]
* 110529845: heat shock protein HSP 90-alpha 1 [K04079]
* 110486127: cyclic AMP-dependent transcription factor ATF-4 isoform X1 [K04374]
* atf4a (110494903): cyclic AMP-dependent transcription factor ATF-4 [K04374]
* 110489000: mitogen-activated protein kinase kinase kinase 5 [K04426; EC 2.7.11.25]
* si:ch211-1i11.3 (110517301): mitogen-activated protein kinase kinase kinase 5 [K04426; EC 2.7.11.25]
* map3k5 (110522164): mitogen-activated protein kinase kinase kinase 5 [K04426; EC 2.7.11.25]
* 110529540: mitogen-activated protein kinase kinase kinase 5 isoform X1 [K04426; EC 2.7.11.25]
* 110485104: dual specificity mitogen-activated protein kinase kinase 7 isoform X1 [K04431; EC 2.7.12.2]
* 110493585: dual specificity mitogen-activated protein kinase kinase 7 isoform X1 [K04431; EC 2.7.12.2]
* 110488604: mitogen-activated protein kinase 9 isoform X1 [K04440; EC 2.7.11.24]
* 110491440: mitogen-activated protein kinase 8 isoform X4 [K04440; EC 2.7.11.24]
* 110499038: mitogen-activated protein kinase 8 isoform X3 [K04440; EC 2.7.11.24]
* 110502239: mitogen-activated protein kinase 8 isoform X2 [K04440; EC 2.7.11.24]
* 110510208: mitogen-activated protein kinase 9 isoform X1 [K04440; EC 2.7.11.24]
* 110523975: mitogen-activated protein kinase 10 isoform X1 [K04440; EC 2.7.11.24]
* 110525944: mitogen-activated protein kinase 8 isoform X1 [K04440; EC 2.7.11.24]
* mapk10 (110536777): mitogen-activated protein kinase 10 isoform X1 [K04440; EC 2.7.11.24]
* ddit3 (110494779): SKI family transcriptional corepressor 2 isoform X1 [K04452]
* 110487525: ubiquilin-4 [K04523]
* 110487987: ubiquilin-4 [K04523]
* 110496600: ubiquilin-4 [K04523]
* 110514914: ubiquilin-4 [K04523]
* 110525275: ubiquilin-1 isoform X1 [K04523]
* ube2j2 (110528634): ubiquitin-conjugating enzyme E2 J2 [K04554; EC 2.3.2.23]
* ube2g2 (110501978): ubiquitin-conjugating enzyme E2 G2 [K04555; EC 2.3.2.23]
* prkn (110527247): E3 ubiquitin-protein ligase parkin isoform X1 [K04556; EC 2.3.2.31]
* 110491945: translocon-associated protein subunit delta [K04571]
* 110532719: translocon-associated protein subunit delta [K04571]
* ganabb (110489060): neutral alpha-glucosidase AB isoform X1 [K05546; EC 3.2.1.207]
* ganaba (110509995): neutral alpha-glucosidase AB isoform X1 [K05546; EC 3.2.1.207]
* nfe2 (100500705): transcription factor NF-E2 45 kDa subunit [K05638]
* nfe2l2a (101268905): nuclear factor erythroid 2-related factor 2a [K05638]
* 110501922: nuclear factor erythroid 2-related factor 2 isoform X3 [K05638]
* 110527610: nuclear factor erythroid 2-related factor 2 isoform X1 [K05638]
* 110532661: transcription factor NF-E2 45 kDa subunit [K05638]
* 100136237: ubiquitin-conjugating enzyme E2D 2 isoform 1 [K06689; EC 2.3.2.23]
* ube2d2 (110489090): ubiquitin-conjugating enzyme E2 D2 isoform X1 [K06689; EC 2.3.2.23]
* 110498306: ubiquitin-conjugating enzyme E2 D2 [K06689; EC 2.3.2.23]
* 110502527: ubiquitin-conjugating enzyme E2 D4 isoform X1 [K06689; EC 2.3.2.23]
* 110504684: ubiquitin-conjugating enzyme E2 D2 isoform X1 [K06689; EC 2.3.2.23]
* 110504919: ubiquitin-conjugating enzyme E2 D2 isoform X1 [K06689; EC 2.3.2.23]
* 110510110: ubiquitin-conjugating enzyme E2 D2 isoform X2 [K06689; EC 2.3.2.23]
* ube2d1b (110518874): ubiquitin-conjugating enzyme E2 D4 [K06689; EC 2.3.2.23]
* ube2d4 (110525674): ubiquitin-conjugating enzyme E2 D4 isoform X2 [K06689; EC 2.3.2.23]
* 110529711: ubiquitin-conjugating enzyme E2 D4 [K06689; EC 2.3.2.23]
* 110531292: ubiquitin-conjugating enzyme E2 D4 [K06689; EC 2.3.2.23]
* 110534117: ubiquitin-conjugating enzyme E2 D2 isoform X1 [K06689; EC 2.3.2.23]
* 110536042: ubiquitin-conjugating enzyme E2 D4 isoform X1 [K06689; EC 2.3.2.23]
* 110488472: dolichyl-diphosphooligosaccharide--protein glycosyltransferase subunit STT3B [K07151; EC 2.4.99.18]
* 110496034: dolichyl-diphosphooligosaccharide--protein glycosyltransferase subunit STT3B isoform X1 [K07151; EC 2.4.99.18]
* 110533669: dolichyl-diphosphooligosaccharide--protein glycosyltransferase subunit STT3A [K07151; EC 2.4.99.18]
* stt3b (118937320): dolichyl-diphosphooligosaccharide--protein glycosyltransferase subunit STT3B isoform X1 [K07151; EC 2.4.99.18]
* sc61g (100301859): transport protein SEC61 subunit gamma [K07342]
* sec61g (110489588): protein transport protein Sec61 subunit gamma [K07342]
* 110530371: protein transport protein Sec61 subunit gamma [K07342]
* mbtps2 (110489512): membrane-bound transcription factor site-2 protease [K07765; EC 3.4.24.85]
* sar1a (100301836): GTP-binding protein SAR1a [K07953; EC 3.6.5.-]
* 110502610: GTP-binding protein SAR1a isoform X1 [K07953; EC 3.6.5.-]
* 110515025: GTP-binding protein SAR1b [K07953; EC 3.6.5.-]
* 110530473: GTP-binding protein SAR1b [K07953; EC 3.6.5.-]
* 110537724: GTP-binding protein SAR1b [K07953; EC 3.6.5.-]
* sar1aa (118936688): GTP-binding protein SAR1b-like [K07953; EC 3.6.5.-]
* 110488909: calnexin isoform X2 [K08054]
* si:ch211-274f20.2 (110504454): calnexin [K08054]
* canx (110505104): calnexin isoform X2 [K08054]
* 101268961: ERp57 precursor [K08056; EC 5.3.4.1]
* 110488283: protein disulfide-isomerase A3 [K08056; EC 5.3.4.1]
* pdia3 (110492035): protein disulfide-isomerase A3 [K08056; EC 5.3.4.1]
* 110496294: protein disulfide-isomerase A3 [K08056; EC 5.3.4.1]
* pdia7 (110513534): protein disulfide isomerase family A, member 7 [K08056; EC 5.3.4.1]
* calr3a (100136202): calreticulin [K08057]
* 110508839: calreticulin [K08057]
* calr (110521567): calreticulin [K08057]
* 110524201: calreticulin [K08057]
* 110530192: calreticulin [K08057]
* calr3b (110530795): calreticulin 3b [K08057]
* mbtps1 (110520509): membrane-bound transcription factor site-1 protease [K08653; EC 3.4.21.112]
* ern2 (110513953): serine/threonine-protein kinase/endoribonuclease IRE1 isoform X1 [K08852; EC 2.7.11.1, 3.1.26.-]
* 110538768: serine/threonine-protein kinase/endoribonuclease IRE1 isoform X1 [K08852; EC 2.7.11.1, 3.1.26.-]
* 110538772: serine/threonine-protein kinase/endoribonuclease IRE1 isoform X1 [K08852; EC 2.7.11.1, 3.1.26.-]
* 118936451: serine/threonine-protein kinase/endoribonuclease IRE1-like [K08852; EC 2.7.11.1, 3.1.26.-]
* 118940184: serine/threonine-protein kinase/endoribonuclease IRE1-like isoform X1 [K08852; EC 2.7.11.1, 3.1.26.-]
* eif2ak3 (110504273): eukaryotic translation initiation factor 2-alpha kinase 3 [K08860; EC 2.7.11.1]
* xbp1 (110526029): X box-binding protein 1 [K09027]
* sec61b (110508208): protein transport protein Sec61 subunit beta [K09481]
* 110508220: protein transport protein Sec61 subunit beta [K09481]
* 110497859: heat shock 70 kDa protein 4L [K09485]
* 110505605: heat shock 70 kDa protein 4L isoform X1 [K09485]
* hyou1 (110533505): hypoxia up-regulated protein 1 isoform X1 [K09486]
* 110537640: hypoxia up-regulated protein 1 [K09486]
* grp94 (100499493): 94 kD glucose-regulated protein precursor [K09487]
* 110500099: endoplasmin isoform X3 [K09487]
* 110525273: endoplasmin [K09487]
* hspa5 (100135840): endoplasmic reticulum chaperone BiP [K09490; EC 5.6.1.10]
* 110523600: endoplasmic reticulum chaperone BiP [K09490; EC 5.6.1.10]
* 110497505: dnaJ homolog subfamily A member 1 [K09502]
* 110534269: dnaJ homolog subfamily A member 1 [K09502]
* 110496459: dnaJ homolog subfamily A member 2 [K09503]
* 110506360: dnaJ homolog subfamily A member 2 [K09503]
* 110521835: dnaJ homolog subfamily A member 2 [K09503]
* 110526273: dnaJ homolog subfamily A member 2 [K09503]
* dnajb1b (110485392): dnaJ homolog subfamily B member 1b [K09507]
* 110486721: dnaJ homolog subfamily B member 1 isoform X1 [K09507]
* 110538673: dnaJ homolog subfamily B member 1 [K09507]
* dnajb2 (110501957): dnaJ homolog subfamily B member 6 [K09508]
* dnajb2 (110519361): dnaJ homolog subfamily B member 6-like isoform X1 [K09508]
* 110501845: dnaJ homolog subfamily B member 11 [K09517]
* 110520234: dnaJ homolog subfamily B member 11 [K09517]
* dnajb12a (110502613): dnaJ homolog subfamily B member 12a [K09518]
* dnajb12b (110510825): dnaJ homolog subfamily B member 12 isoform X1 [K09518]
* 110515096: dnaJ homolog subfamily B member 12 [K09518]
* 110509099: dnaJ homolog subfamily C member 1 isoform X1 [K09521]
* dnajc1 (110529970): dnaJ homolog subfamily C member 1 [K09521]
* dnajc3b (110500578): dnaJ homolog subfamily C member 3b [K09523]
* 110510233: dnaJ homolog subfamily C member 3 isoform X1 [K09523]
* dnajc3a (110520159): dnaJ homolog subfamily C member 3a isoform X1 [K09523]
* 110531707: dnaJ homolog subfamily C member 3 [K09523]
* 110492453: dnaJ homolog subfamily C member 5 [K09525]
* 110492749: dnaJ homolog subfamily C member 5-like isoform X1 [K09525]
* 110497574: dnaJ homolog subfamily C member 5B [K09525]
* dnajc5gb (110505879): dnaJ (Hsp40) homolog, subfamily C, member 5 gamma b [K09525]
* 110508282: dnaJ homolog subfamily C member 5-like [K09525]
* 110522266: dnaJ homolog subfamily C member 5 isoform X1 [K09525]
* 110529124: dnaJ homolog subfamily C member 5-like [K09525]
* dnajc5ga (110529650): dnaJ homolog subfamily C member 5 isoform X1 [K09525]
* 110532510: dnaJ homolog subfamily C member 5 isoform X1 [K09525]
* 110532829: dnaJ homolog subfamily C member 5 [K09525]
* 110535328: dnaJ homolog subfamily C member 5 [K09525]
* dnajc10 (110501752): dnaJ homolog subfamily C member 10 isoform X1 [K09530; EC 1.8.4.-]
* sec63 (110521124): translocation protein SEC63 homolog isoform X1 [K09540]
* 110495380: alpha-crystallin A chain [K09541]
* 110495501: alpha-crystallin A chain [K09541]
* hspb6 (110538339): heat shock protein beta-6 [K09542]
* bag1 (110530902): BAG family molecular chaperone regulator 1 [K09555]
* bag2 (110499365): BAG family molecular chaperone regulator 2 [K09556]
* 110502685: BAG family molecular chaperone regulator 2 [K09556]
* 110487443: STIP1 homology and U box-containing protein 1 isoform X1 [K09561; EC 2.3.2.27]
* 110487456: STIP1 homology and U box-containing protein 1 isoform X1 [K09561; EC 2.3.2.27]
* 110491624: STIP1 homology and U box-containing protein 1 [K09561; EC 2.3.2.27]
* hspbp1 (110487436): hsp70-binding protein 1 isoform X1 [K09562]
* 110487438: hsp70-binding protein 1 isoform X1 [K09562]
* 110485933: protein disulfide-isomerase [K09580; EC 5.3.4.1]
* 110493653: protein disulfide-isomerase [K09580; EC 5.3.4.1]
* 110489602: protein disulfide-isomerase A4 [K09582; EC 5.3.4.1]
* pdia4 (110535409): protein disulfide-isomerase A4 [K09582; EC 5.3.4.1]
* 110522011: protein disulfide-isomerase A6 isoform X1 [K09584; EC 5.3.4.1]
* 110529378: protein disulfide-isomerase A6 [K09584; EC 5.3.4.1]
* 110523995: protein ERGIC-53 isoform X1 [K10080]
* lman1 (110536923): protein ERGIC-53 isoform X1 [K10080]
* 110489182: vesicular integral-membrane protein VIP36 isoform X1 [K10082]
* 110504524: vesicular integral-membrane protein VIP36 isoform X1 [K10082]
* edem1 (110527790): ER degradation enhancer, mannosidase alpha-like 1 [K10084]
* edem2 (110532295): ER degradation enhancer, mannosidase alpha-like 2 [K10085]
* si:ch211-282j22.3 (110509714): ER degradation enhancer, mannosidase alpha-like 3 [K10086]
* 110521491: ER degradation enhancer, mannosidase alpha-like 3 [K10086]
* 110523505: ER degradation enhancer, mannosidase alpha-like 3 [K10086]
* 110524355: ER degradation enhancer, mannosidase alpha-like 3 [K10086]
* 110493236: protein OS-9 [K10088]
* os9 (110528113): protein OS-9 [K10088]
* fbxo2 (110528039): F-box only protein 2 [K10099]
* 110492151: F-box only protein 6 [K10100]
* 110532458: F-box only protein 44 isoform X1 [K10100]
* 110532460: F-box only protein 6 isoform X1 [K10100]
* ub2r1 (100305225): Ubiquitin-conjugating enzyme E2-32 kDa complementing [K10575; EC 2.3.2.23]
* 110509734: ubiquitin-conjugating enzyme E2 G1 [K10575; EC 2.3.2.23]
* 110523523: ubiquitin-conjugating enzyme E2 G1 [K10575; EC 2.3.2.23]
* 110525533: ubiquitin-conjugating enzyme E2 G1 [K10575; EC 2.3.2.23]
* 110533316: ubiquitin-conjugating enzyme E2 G1 [K10575; EC 2.3.2.23]
* 110535903: ubiquitin-conjugating enzyme E2 G1 isoform X2 [K10575; EC 2.3.2.23]
* ube2g1a (110537823): ubiquitin-conjugating enzyme E2 G1a isoform X1 [K10575; EC 2.3.2.23]
* ube2j1 (110522112): ubiquitin-conjugating enzyme E2 J1 [K10578; EC 2.3.2.23]
* 110529501: ubiquitin-conjugating enzyme E2 J1 isoform X1 [K10578; EC 2.3.2.23]
* 110491883: ubiquitin conjugation factor E4 B isoform X1 [K10597; EC 2.3.2.27]
* ube4b (110532328): ubiquitin conjugation factor E4 B isoform X1 [K10597; EC 2.3.2.27]
* 110489190: E3 ubiquitin-protein ligase synoviolin isoform X1 [K10601; EC 2.3.2.27]
* 110504356: E3 ubiquitin-protein ligase synoviolin [K10601; EC 2.3.2.27]
* amfra (110499174): autocrine motility factor receptor a [K10636; EC 2.3.2.36]
* 110506753: E3 ubiquitin-protein ligase AMFR [K10636; EC 2.3.2.36]
* 110526619: E3 ubiquitin-protein ligase AMFR [K10636; EC 2.3.2.36]
* 110490906: E3 ubiquitin-protein ligase MARCHF6 [K10661; EC 2.3.2.27]
* 110508683: E3 ubiquitin-protein ligase MARCHF6 isoform X1 [K10661; EC 2.3.2.27]
* 110530367: E3 ubiquitin-protein ligase MARCHF6 isoform X1 [K10661; EC 2.3.2.27]
* 110488515: E3 ubiquitin-protein ligase RNF5-like [K10666; EC 2.3.2.27]
* 110496109: E3 ubiquitin-protein ligase RNF5 isoform X1 [K10666; EC 2.3.2.27]
* rnf185 (110523746): E3 ubiquitin-protein ligase RNF185 [K10666; EC 2.3.2.27]
* 110537192: E3 ubiquitin-protein ligase RNF185 isoform X1 [K10666; EC 2.3.2.27]
* 110523965: UV excision repair protein RAD23 homolog B isoform X1 [K10839]
* 110536956: UV excision repair protein RAD23 homolog B [K10839]
* ero1a (110505225): ERO1-like protein alpha [K10950; EC 1.8.4.-]
* 100135961: protein transport protein Sec61 subunit alpha isoform B [K10956]
* 100136621: protein transport protein Sec61 subunit alpha isoform A [K10956]
* 110527938: protein transport protein Sec61 subunit alpha [K10956]
* 110528150: protein transport protein Sec61 subunit alpha-like [K10956]
* 110486030: ERO1-like protein beta [K10976; EC 1.8.4.-]
* ero1b (110493743): ERO1-like protein beta [K10976; EC 1.8.4.-]
* derl1 (110520878): Derlin-1 [K11519]
* 110497873: ataxin-3 isoform X2 [K11863; EC 3.4.22.-]
* atxn3 (110504204): ataxin-3 [K11863; EC 3.4.22.-]
* 110509043: translocation protein SEC62 isoform X1 [K12275]
* 110530014: translocation protein SEC62 [K12275]
* 110527949: dolichyl-diphosphooligosaccharide--protein glycosyltransferase subunit 1 [K12666]
* 110494616: dolichyl-diphosphooligosaccharide---protein glycosyltransferase subunit 2 (ribophorin II) [K12667]
* rpn2 (110527851): dolichyl-diphosphooligosaccharide---protein glycosyltransferase subunit 2 (ribophorin II) [K12667]
* dad1 (100301747): dolichyl-diphosphooligosaccharide---protein glycosyltransferase subunit DAD1/OST2 [K12668]
* ddost (110492237): dolichyl-diphosphooligosaccharide---protein glycosyltransferase subunit DDOST/WBP1 [K12670]
* 110532373: dolichyl-diphosphooligosaccharide---protein glycosyltransferase subunit DDOST/WBP1 [K12670]
* 100136780: translocon-associated protein subunit alpha precursor [K13249]
* ssr1 (110489704): translocon-associated protein subunit alpha isoform X1 [K13249]
* ssr1 (110535306): translocon-associated protein subunit alpha isoform X1 [K13249]
* ssrb (100301827): Translocon-associated protein subunit beta precursor [K13250]
* 110496355: translocon-associated protein subunit beta [K13250]
* ssr3 (100301740): translocon-associated protein subunit gamma [K13251]
* 110503215: translocon-associated protein subunit gamma [K13251]
* 100136246: valosin containing protein [K13525]
* 110495046: zgc:136908 [K13525]
* 110525771: transitional endoplasmic reticulum ATPase [K13525]
* txndc5 (110489763): thioredoxin domain-containing protein 5 [K13984; EC 5.3.4.1]
* 110535240: thioredoxin domain-containing protein 5 [K13984; EC 5.3.4.1]
* derl3 (110525511): Derlin-2/3 [K13989]
* 110533569: Derlin-2/3 [K13989]
* derl2 (110537556): Derlin-2/3 [K13989]
* sil1 (110488567): nucleotide exchange factor SIL1 [K14001]
* 110504777: nucleotide exchange factor SIL1 [K14001]
* 110490122: prolactin regulatory element-binding protein isoform X1 [K14003]
* 110519336: prolactin regulatory element-binding protein isoform X1 [K14003]
* sec13 (110528606): protein SEC13 homolog isoform X2 [K14004]
* sec31a (110523861): protein transport protein Sec31A isoform X1 [K14005]
* sec31b (110531576): protein transport protein Sec31A isoform X1 [K14005]
* sec31b (118936687): protein transport protein Sec31A-like isoform X1 [K14005]
* 110485736: protein transport protein Sec23A [K14006]
* 110493485: protein transport protein Sec23A [K14006]
* sec23a (110497679): protein transport protein Sec23A [K14006]
* 110505784: protein transport protein Sec23A [K14006]
* 110488879: protein transport protein Sec24B isoform X1 [K14007]
* 110492833: protein transport protein Sec24C isoform X1 [K14007]
* 110498741: protein transport protein Sec24C isoform X1 [K14007]
* 110500610: protein transport protein Sec24D isoform X1 [K14007]
* sec24b (110505075): protein transport protein Sec24B isoform X1 [K14007]
* sec24d (110531747): protein transport protein Sec24D [K14007]
* 110533411: protein transport protein Sec24A isoform X1 [K14007]
* si:dkey-13n15.2 (110536396): protein transport protein Sec24C isoform X1 [K14007]
* 110537723: protein transport protein Sec24A isoform X2 [K14007]
* erlec1 (110499325): endoplasmic reticulum lectin 1 [K14008]
* 110503019: endoplasmic reticulum lectin 1 [K14008]
* bcap31 (110492582): B-cell receptor-associated protein 31 [K14009]
* 110492639: NSFL1 cofactor p47 isoform X1 [K14012]
* 110532253: NSFL1 cofactor p47 isoform X1 [K14012]
* 110501220: small VCP/p97-interacting protein isoform X2 [K14014]
* 110500626: phospholipase A-2-activating protein [K14018]
* 110519300: selenoprotein S-like [K14025]
* herpud1 (110494752): homocysteine-responsive endoplasmic reticulum-resident ubiquitin-like domain member 1 protein [K14027]
* 110520206: homocysteine-responsive endoplasmic reticulum-resident ubiquitin-like domain member 1 protein [K14027]
* man1b1a (110509710): endoplasmic reticulum mannosyl-oligosaccharide 1,2-alpha-mannosidase isoform X1 [K23741; EC 3.2.1.209]
* 110522854: endoplasmic reticulum mannosyl-oligosaccharide 1,2-alpha-mannosidase-like [K23741; EC 3.2.1.209]
* man1b1b (110525472): mannosidase, alpha, class 1B, member 1b isoform X1 [K23741; EC 3.2.1.209]
* 110535854: endoplasmic reticulum mannosyl-oligosaccharide 1,2-alpha-mannosidase isoform X1 [K23741; EC 3.2.1.209]
* ubxn1 (110489064): UBX domain-containing protein 1/4 [K24348]
* ubxn4 (110501871): UBX domain-containing protein 1/4 [K24348]
* 110504669: UBX domain-containing protein 1/4 [K24348]
* ubxn2a (110522437): UBX domain-containing protein 2A [K24349]
* ubxn8 (100301875): UBX domain-containing protein 8 [K24351]
* 110500319: oligosaccharyltransferase complex subunit OSTC [K26501]
* ostc (110531929): oligosaccharyltransferase complex subunit OSTC [K26501]
* tmem258 (110501329): transmembrane protein 258 [K26502]
* 110521162: transmembrane protein 258 [K26502]
* krtcap2 (110520879): dolichyl-diphosphooligosaccharide--protein glycosyltransferase subunit KCP2 [K28202]
* 110536226: dolichyl-diphosphooligosaccharide--protein glycosyltransferase subunit KCP2 [K28202]
